Organism: Cyanidioschyzon merolae
Source: MapMan bin assignment (Mercator4 X4, Ensembl Plants 39)

Genes assigned to this bin (1):
- CYME_CMN126C (40S ribosomal protein S26)

MapMan bin: Protein biosynthesis > cytosolic ribosome > small subunit (SSU) > SSU proteome > RPS26 component
Identifier: 17.1.2.1.27
Parent bin: Protein biosynthesis > cytosolic ribosome > small subunit (SSU) > SSU proteome
